Organism: Devosia enhydra. Proteins placed by automatic annotation (unreviewed entries).

Sub-pathway: CDP-diacylglycerol from sn-glycerol 3-phosphate
Step 3 of 3: phosphatidate cytidylyltransferase (EC 2.7.7.41). Genes: SAMN02983003_0849 (A0A1K2HUE8)
  a 1,2-diacyl-sn-glycero-3-phosphate + CTP + H(+) = a CDP-1,2-diacyl-sn-glycerol + diphosphate [RHEA:16229]

Pathway: CDP-diacylglycerol biosynthesis (phospholipid metabolism) in Devosia enhydra.
